3-deoxy-D-manno-octulosonate biosynthesis in Brevundimonas intermedia

Class: Carbohydrate biosynthesis. Proteins placed by automatic annotation (unreviewed entries).

Sub-pathway: 3-deoxy-D-manno-octulosonate from D-ribulose 5-phosphate
Step 2 of 3: 3-deoxy-8-phosphooctulonate synthase (EC 2.5.1.55). Genes: kdsA (EGY25_15710, A0A4Y9RTZ1)
  D-arabinose 5-phosphate + phosphoenolpyruvate + H2O = 3-deoxy-alpha-D-manno-2-octulosonate-8-phosphate + phosphate [RHEA:14053]
